Organism: Nymphaea colorata

Inferred computationally, by protein orthology, from the curated rice pathway; names of forms and residue numbers follow that pathway's proteins.

Steps in order:

(1) Arginine decarboxylase
L-Arg => CO2 + AGM
Compartment: cytosol
Enzyme or catalyst: Homologues of pyridoxal-dependent decarboxylase protein (LOC_OS06G04070.1), arginine decarboxylase activity (EC 4.1.1.19)
Where:
  L-Arg = L-argininium(1+)
  AGM = agmatinium(2+)
  Homologues of pyridoxal-dependent decarboxylase protein (LOC_OS06G04070.1) = any of NC9G0168320, NC2G0286140
Followed by: step 2

(2) Agmatine deiminase
AGM + H2O => NH3 + N-Carbamoylputrescine
Compartment: cytosol
Enzyme or catalyst: NC8G0210880, agmatine deiminase activity (EC 3.5.3.12)
Followed by: step 3

(3) N-carbamoylputrescine amidase
N-Carbamoylputrescine + H2O => Putrescine + CO2 + NH3
Compartment: cytosol
Enzyme or catalyst: NC13G0026690, N-carbamoylputrescine amidase activity (EC 3.5.1.53)
Where:
  Putrescine = 1,4-butanediammonium
Leads on, in another pathway, to: Spermidine synthase

Participating genes (4): NC13G0026690, NC2G0286140, NC8G0210880, NC9G0168320

These steps make up the pathway: Putrescine biosynthesis II
Plant Reactome R-NCO-1119304; GO: obsolete putrescine biosynthetic process from arginine (GO:0033388)

Parent pathway: Amine and polyamine biosynthesis